A KEGG organism pathway
Organism: Staphylococcus sp. AntiMn-1 (Prokaryotes > Bacteria > Bacilli > Staphylococcus)
Projected from a reference pathway through KEGG orthologs, so not all of it need apply to this organism.
Only part of this genome's gene assignments is listed here.

Genes
  AOB58_75: DNA ligase (NAD+) [K01972; EC 6.5.1.2]
  AOB58_257: DNA polymerase I [K02335; EC 2.7.7.7]
  AOB58_74: ATP-dependent DNA helicase UvrD/PcrA/SRS2 [K03657; EC 5.6.2.4]
  AOB58_1168: excinuclease ABC subunit A [K03701]
  AOB58_1169: excinuclease ABC subunit B [K03702]
  AOB58_861: excinuclease ABC subunit C [K03703]
  AOB58_1535: transcription-repair coupling factor (superfamily II helicase) [K03723; EC 5.6.2.4]

Name of this pathway: Nucleotide excision repair - Staphylococcus sp. AntiMn-1
KEGG pathway stap03420
Class: Genetic Information Processing > Replication and repair
